CMP-3-deoxy-D-manno-octulosonate biosynthesis in Mariprofundus micogutta

Class: Nucleotide-sugar biosynthesis. Proteins placed by automatic annotation (unreviewed entries).

Sub-pathway: CMP-3-deoxy-D-manno-octulosonate from 3-deoxy-D-manno-octulosonate and CTP
Step 1 of 1: 3-deoxy-manno-octulosonate cytidylyltransferase (EC 2.7.7.38). Genes: kdsB (MMIC_P1274, A0A1L8CNA1)
  3-deoxy-alpha-D-manno-oct-2-ulosonate + CTP = CMP-3-deoxy-beta-D-manno-octulosonate + diphosphate [RHEA:23448]
